Chlorella Ohadii GEM (fayazsoleymani/c_ohadii_GEM): Valine, leucine and isoleucine degradation
Organism: Chlorella ohadii
20 reactions and 9 genes.
The model file names no subsystems; reactions are grouped by the subsystem or pathway that their identifiers have in BiGG, VMH, KEGG or MetaCyc, so a group may be only a fragment of its pathway.

reaction | equation | compartment | EC | gene rule | PMID
3-hydroxyisovaleryl-CoA hydratase | (E)-2-methylcrotonoyl-CoA [mitochondrion] + H2O [mitochondrion] + 4.21434e-05 prot_KAI7838277.1 [0] => 3-hydroxyisovaleryl-CoA [mitochondrion] | several | 4.2.1.17 | KAI7838571.1 | -
(S)-3-Hydroxyisobutyryl-CoA hydrolase | CoA + (S)-3-hydroxy-isobutanoate => (S)-3-hydroxy-isobutanoyl-CoA + H2O | mitochondrion | - | KAI7843898.1 | -
(S)-Methylmalonate semialdehyde:NAD+ oxidoreductase | 1.32409e-05 prot_KAI7845087.1 [0] + pmet_R03869 [boundary] => | several | - | - | -
(S)-Methylmalonate semialdehyde:NAD+ oxidoreductase | 8.09192e-06 prot_KAI7843680.1 [0] + pmet_R03869 [boundary] => | several | - | - | -
(S)-Methylmalonate semialdehyde:NAD+ oxidoreductase | 4.04121e-05 prot_KAI7843054.1 [0] + pmet_R03869 [boundary] => | several | - | - | -
(S)-Methylmalonate semialdehyde:NAD+ oxidoreductase | 1.85873e-05 prot_KAI7838277.1 [0] + pmet_R03869 [boundary] => | several | - | - | -
3-Methylbutanoyl-CoA:(acceptor) 2,3-oxidoreductase | 0.00026404 prot_KAI7841634.1 + pmet_R04095 => | 0 | - | - | -
3-Methylbutanoyl-CoA:(acceptor) 2,3-oxidoreductase | 0.000335041 prot_KAI7846407.1 + pmet_R04095 => | 0 | - | - | -
3-Methylbutanoyl-CoA:(acceptor) 2,3-oxidoreductase | 0.000216901 prot_KAI7835657.1 + pmet_R04095 => | 0 | - | - | -
3-Methylbutanoyl-CoA:(acceptor) 2,3-oxidoreductase | 0.000228685 prot_KAI7841634.1 [0] + pmet_R04095 [boundary] => | several | - | - | -
3-Methylbutanoyl-CoA:(acceptor) 2,3-oxidoreductase | 0.000197059 prot_KAI7846407.1 [0] + pmet_R04095 [boundary] => | several | - | - | -
3-Methylbutanoyl-CoA:(acceptor) 2,3-oxidoreductase | 0.000204364 prot_KAI7835657.1 [0] + pmet_R04095 [boundary] => | several | - | - | -
(S)-Methylmalonate semialdehyde:NAD+ oxidoreductase | NAD+ [cytoplasm] + H2O [cytoplasm] + (S)-methylmalonate-semialdehyde [cytoplasm] => pmet_R03869 [0] | several | - | KAI7838277.1 or KAI7843054.1 or KAI7843680.1 or KAI7845087.1 | -
(S)-Methylmalonate semialdehyde:NAD+ oxidoreductase | 1.25768e-05 prot_KAI7845087.1 [0] + pmet_R03869 [0] => methylmalonate [cytoplasm] + NADH [cytoplasm] + H+ [cytoplasm] | several | - | - | -
(S)-Methylmalonate semialdehyde:oxygen oxidoreductase | methylmalonate [cytoplasm] + hydrogen peroxide [cytoplasm] + 6.16996e-06 prot_KAI7838277.1 [0] => oxygen [cytoplasm] + H2O [cytoplasm] + (S)-methylmalonate-semialdehyde [cytoplasm] | several | - | KAI7844612.1 | -
(S)-Methylmalonate semialdehyde:NAD+ oxidoreductase | 8.57318e-06 prot_KAI7843680.1 [0] + pmet_R03869 [0] => methylmalonate [cytoplasm] + NADH [cytoplasm] + H+ [cytoplasm] | several | - | - | -
(S)-Methylmalonate semialdehyde:NAD+ oxidoreductase | 4.42259e-05 prot_KAI7843054.1 [0] + pmet_R03869 [0] => methylmalonate [cytoplasm] + NADH [cytoplasm] + H+ [cytoplasm] | several | - | - | -
(S)-Methylmalonate semialdehyde:NAD+ oxidoreductase | 2.04886e-05 prot_KAI7838277.1 [0] + pmet_R03869 [0] => methylmalonate [cytoplasm] + NADH [cytoplasm] + H+ [cytoplasm] | several | - | - | -
R07599_mitochondrion | 3-methyl-2-oxobutanoate + thiamine diphosphate => CO2 + 2-Methyl-1-hydroxypropyl-ThPP | mitochondrion | - | KAI7840088.1 and KAI7840659.1 | -
R07600_mitochondrion | Enzyme N6-(lipoyl)lysine + 2-Methyl-1-hydroxypropyl-ThPP => thiamine diphosphate + [Dihydrolipoyllysine-residue (2-methylpropanoyl)transferase] S-(2-methylpropanoyl)dihydrolipoyllysine | mitochondrion | - | KAI7840088.1 and KAI7840659.1 | -